Pathway: Sphingolipid metabolism - Brassica oleracea (wild cabbage)
KEGG pathway boe00600
Organism: Brassica oleracea (wild cabbage) (Eukaryotes > Plants > Eudicots > Mustard family)
The steps and any description are KEGG's general ones. This genome's genes are matched to them by orthology.
Class: Metabolism > Lipid metabolism

[Sphingosine biosynthesis (module M00099, complete in this genome)]
(1) Palmitoyl-CoA => 3-Dehydrosphinganine. Palmitoyl-CoA + L-Serine <=> 3-Dehydrosphinganine + CoA + CO2 (R01281, EC 2.3.1.50). Catalysed by serine palmitoyltransferase: 106301665, 106313514, 106327230, 106329014, 106336155.
(2) 3-Dehydrosphinganine => Sphinganine. Sphinganine + NADP+ <=> 3-Dehydrosphinganine + NADPH + H+ (R02978, EC 1.1.1.102). Catalysed by 3-dehydrosphinganine reductase: 106319364, 106343764.
(3) Sphinganine => Dihydroceramide. Acyl-CoA + Sphinganine <=> CoA + Dihydroceramide (R06517, EC 2.3.1.291). Catalysed by ceramide synthase: 106296166, 106323887, 106336069.
(4) Dihydroceramide => N-Acylsphingosine. Dihydroceramide + 2 Ferrocytochrome b5 + Oxygen + 2 H+ <=> N-Acylsphingosine + 2 Ferricytochrome b5 + 2 H2O (R06519, EC 1.14.19.17). Catalysed by sphingolipid 4-desaturase/C4-monooxygenase: 106317439.
(5) N-Acylsphingosine => Sphingosine. N-Acylsphingosine + H2O <=> Fatty acid + Sphingosine (R01494, EC 3.5.1.23). Catalysed by neutral ceramidase: 106312673, 106337729, 106342102, 106344265.

[Sphingosine degradation (module M00100, complete in this genome)]
(1) Sphingosine => Sphingosine 1-phosphate. Sphingosine + ATP <=> Sphingosine 1-phosphate + ADP (R01926, EC 2.7.1.91). Catalysed by sphingosine kinase: 106301336, 106327927.
(2) Sphingosine 1-phosphate => Ethanolamine phosphate. Sphingosine 1-phosphate <=> Ethanolamine phosphate + Hexadecenal (R06516, EC 4.1.2.27). Catalysed by sphinganine-1-phosphate aldolase: 106335335.

[Further reactions]
* Dihydroceramide => Sphinganine. Dihydroceramide + H2O <=> Fatty acid + Sphinganine (R06518, EC 3.5.1.23). Catalysed by dihydroceramidase: 106306430, 106310078; neutral ceramidase: 106312673, 106337729, 106342102, 106344265.
* Sphinganine => Sphinganine 1-phosphate. ATP + Sphinganine <=> ADP + Sphinganine 1-phosphate (R02976, EC 2.7.1.91). Catalysed by sphingosine kinase: 106301336, 106327927.
* Sphinganine 1-phosphate => Ethanolamine phosphate. Sphinganine 1-phosphate <=> Ethanolamine phosphate + Hexadecanal (R02464, EC 4.1.2.27). Catalysed by sphinganine-1-phosphate aldolase: 106335335.
* Sphinganine => Phytosphingosine. Sphinganine + 2 Ferrocytochrome b5 + Oxygen + 2 H+ <=> Phytosphingosine + 2 Ferricytochrome b5 + H2O (R06525, EC 1.14.18.5). Catalysed by sphinganine C4-monooxygenase: 106296817, 106299657, 106308044, 106319770, 106343316.
* Phytoceramide => Phytosphingosine. Phytoceramide + H2O <=> Fatty acid + Phytosphingosine (R06528, EC 3.5.1.23). Catalysed by neutral ceramidase: 106312673, 106337729, 106342102, 106344265.
* Dihydroceramide => Phytoceramide. Dihydroceramide + 2 Ferrocytochrome b5 + Oxygen + 2 H+ <=> Phytoceramide + 2 Ferricytochrome b5 + H2O (R06526, EC 1.14.18.5). Catalysed by sphinganine C4-monooxygenase: 106296817, 106299657, 106308044, 106319770, 106343316.
* N-Acylsphingosine => Ceramide 1-phosphate. ATP + N-Acylsphingosine <=> ADP + Ceramide 1-phosphate (R01495, EC 2.7.1.138). Catalysed by ceramide kinase: 106336521.
* Digalactosylceramide => Galactosylceramide. Digalactosylceramide + H2O <=> Galactosylceramide + D-Galactose (R04019, EC 3.2.1.22). Catalysed by alpha-galactosidase: 106297579, 106312208, 106326722, 106327837, 106328866, 106331447.
* Sphingosine => N-Acylsphingosine. Acyl-CoA + Sphingosine <=> CoA + N-Acylsphingosine (R01496, EC 2.3.1.291). Catalysed by ceramide synthase: 106296166, 106323887, 106336069.
* Glucosylceramide => N-Acylsphingosine. Glucosylceramide + H2O <=> D-Glucose + N-Acylsphingosine (R01498, EC 3.2.1.45). Catalysed by non-lysosomal glucosylceramidase: 106300556, 106306073, 106320478, 106327092.
* Lactosylceramide => Glucosylceramide. Lactosylceramide + H2O <=> Glucosylceramide + D-Galactose (R03355, EC 3.2.1.23). Catalysed by beta-galactosidase: 106341831; beta-galactosidase: 106296590, 106342243.
* Gangliotriaosylceramide-II3 sulfate => Lactosylceramide sulfate. Gangliotriaosylceramide-II3 sulfate + H2O <=> Lactosylceramide sulfate + N-Acetyl-D-galactosamine (R12963, EC 3.2.1.52). Catalysed by hexosaminidase: 106296416, 106312424, 106336787.
* Globoside => alpha-D-Galactosyl-(1->4)-beta-D-galactosyl-(1->4)-beta-D-glucosyl-(1<->1)-ceramide. alpha-D-Galactosyl-(1->4)-beta-D-galactosyl-(1->4)-beta-D-glucosyl-(1<->1)-ceramide + N-Acetyl-D-galactosamine <=> Globoside + H2O (R04184, EC 3.2.1.52). Catalysed by hexosaminidase: 106296416, 106312424, 106336787.
* alpha-D-Galactosyl-(1->4)-beta-D-galactosyl-(1->4)-beta-D-glucosyl-(1<->1)-ceramide => Lactosylceramide. alpha-D-Galactosyl-(1->4)-beta-D-galactosyl-(1->4)-beta-D-glucosyl-(1<->1)-ceramide + H2O <=> D-Galactose + Lactosylceramide (R03618, EC 3.2.1.22). Catalysed by alpha-galactosidase: 106297579, 106312208, 106326722, 106327837, 106328866, 106331447.
* D-Galactosyl-N-acetyl-D-galactosaminyl-(N-acetylneuraminyl)-D-galactosyl-D-glucosylceramide => N-Acetyl-D-galactosaminyl-(N-acetylneuraminyl)-D-galactosyl-D-glucosylceramide. D-Galactosyl-N-acetyl-D-galactosaminyl-(N-acetylneuraminyl)-D-galactosyl-D-glucosylceramide + H2O <=> N-Acetyl-D-galactosaminyl-(N-acetylneuraminyl)-D-galactosyl-D-glucosylceramide + D-Galactose (R04633, EC 3.2.1.23). Catalysed by beta-galactosidase: 106296590, 106342243.
* N-Acetyl-D-galactosaminyl-(N-acetylneuraminyl)-D-galactosyl-D-glucosylceramide => GM3. N-Acetyl-D-galactosaminyl-(N-acetylneuraminyl)-D-galactosyl-D-glucosylceramide + H2O <=> GM3 + N-Acetyl-D-galactosamine (R04586, EC 3.2.1.52). Catalysed by hexosaminidase: 106296416, 106312424, 106336787.
* GA1 => GA2. GA1 + H2O <=> GA2 + D-Galactose (R05112, EC 3.2.1.23). Catalysed by beta-galactosidase: 106296590, 106342243.
* GA2 => Lactosylceramide. GA2 + H2O <=> Lactosylceramide + N-Acetyl-D-galactosamine (R03492, EC 3.2.1.52). Catalysed by hexosaminidase: 106296416, 106312424, 106336787.
* D-Glucosylsphingosine => Sphingosine. D-Glucosylsphingosine + H2O <=> D-Glucose + Sphingosine (R13178, EC 3.2.1.45). Catalysed by non-lysosomal glucosylceramidase: 106300556, 106306073, 106320478, 106327092.

[Other genes on the map]
* 106301968: prosaposin-like [K12382]
* 106310369: prosaposin-like [K12382]
* 106313728: prosaposin-like [K12382]
* 106315380: prosaposin-like [K12382]
* 106322050: prosaposin-like [K12382]
* 106329850: prosaposin-like [K12382]

[Modules complete in this genome]
* Sphingosine biosynthesis (M00099)
* Sphingosine degradation (M00100)
* Ceramide biosynthesis (M00094)
